Glutathione biosynthesis in Shewanella denitrificans OS217

Class: Sulfur metabolism. Proteins placed by automatic annotation (unreviewed entries).

Sub-pathway: glutathione from L-cysteine and L-glutamate
Step 1 of 2: glutamate--cysteine ligase (EC 6.3.2.2). Genes: gshA (Sden_1219, Q12PX1)
  L-cysteine + L-glutamate + ATP = gamma-L-glutamyl-L-cysteine + ADP + phosphate + H(+) [RHEA:13285]
Step 2 of 2: glutathione synthase (EC 6.3.2.3). Genes: gshB (Sden_2975, Q12JX3)
  gamma-L-glutamyl-L-cysteine + glycine + ATP = glutathione + ADP + phosphate + H(+) [RHEA:13557]
